AALP_AA8G369700 targets
Arabis alpina, PlantRegMap

Method: promoter scan with the factor's binding motif, no further support

Genes with the motif in their promoter (194):
AALP_AA1G021400, AALP_AA1G025000, AALP_AA1G033800, AALP_AA1G044800, AALP_AA1G046500, AALP_AA1G060900, AALP_AA1G070900, AALP_AA1G071500, AALP_AA1G086600, AALP_AA1G095600, AALP_AA1G108900, AALP_AA1G137000, AALP_AA1G137100, AALP_AA1G145800, AALP_AA1G166400, AALP_AA1G170000, AALP_AA1G173300, AALP_AA1G194800, AALP_AA1G205500, AALP_AA1G211400, AALP_AA1G219100, AALP_AA1G271700, AALP_AA1G318100, AALP_AA1G333500, AALP_AA2G003600,
AALP_AA2G046100, AALP_AA2G047000, AALP_AA2G047100, AALP_AA2G060300, AALP_AA2G086300, AALP_AA2G092800, AALP_AA2G099100, AALP_AA2G105200, AALP_AA2G165800, AALP_AA2G171500, AALP_AA2G172200, AALP_AA2G172400, AALP_AA2G174000, AALP_AA2G185300, AALP_AA2G244700, AALP_AA2G244800, AALP_AA2G245900, AALP_AA3G017400, AALP_AA3G017500, AALP_AA3G039100, AALP_AA3G050400, AALP_AA3G051000, AALP_AA3G098200, AALP_AA3G114500, AALP_AA3G131700,
AALP_AA3G132600, AALP_AA3G144800, AALP_AA3G176800, AALP_AA3G196100, AALP_AA3G227500, AALP_AA3G238700, AALP_AA3G273600, AALP_AA3G311100, AALP_AA3G312400, AALP_AA3G320200, AALP_AA3G332800, AALP_AA3G356000, AALP_AA3G371500, AALP_AA3G371600, AALP_AA4G002600, AALP_AA4G002700, AALP_AA4G004600, AALP_AA4G014000, AALP_AA4G034600, AALP_AA4G058100, AALP_AA4G087400, AALP_AA4G091900, AALP_AA4G119100, AALP_AA4G132300, AALP_AA4G132900,
AALP_AA4G136600, AALP_AA4G172500, AALP_AA4G181300, AALP_AA4G182000, AALP_AA4G182600, AALP_AA4G182700, AALP_AA4G194200, AALP_AA4G222600, AALP_AA4G234400, AALP_AA4G243800, AALP_AA4G273200, AALP_AA4G273300, AALP_AA5G044100, AALP_AA5G073400, AALP_AA5G085600, AALP_AA5G086600, AALP_AA5G087300, AALP_AA5G087400, AALP_AA5G104100, AALP_AA5G155400, AALP_AA5G172900, AALP_AA5G189100, AALP_AA5G200800, AALP_AA5G204800, AALP_AA5G214500,
AALP_AA5G220700, AALP_AA5G240300, AALP_AA5G250500, AALP_AA5G260100, AALP_AA5G262700, AALP_AA5G287800, AALP_AA5G291300, AALP_AA6G006000, AALP_AA6G024000, AALP_AA6G051800, AALP_AA6G054400, AALP_AA6G054800, AALP_AA6G061300, AALP_AA6G117400, AALP_AA6G141800, AALP_AA6G156300, AALP_AA6G160100, AALP_AA6G173700, AALP_AA6G176500, AALP_AA6G211200, AALP_AA6G219800, AALP_AA6G223200, AALP_AA6G224300, AALP_AA6G248300, AALP_AA6G258000,
AALP_AA6G271900, AALP_AA6G290500, AALP_AA6G302000, AALP_AA6G323200, AALP_AA7G011900, AALP_AA7G020300, AALP_AA7G036500, AALP_AA7G091100, AALP_AA7G115100, AALP_AA7G120200, AALP_AA7G146400, AALP_AA7G150100, AALP_AA7G157700, AALP_AA7G192700, AALP_AA7G200800, AALP_AA7G205500, AALP_AA7G207300, AALP_AA7G264800, AALP_AA8G004200, AALP_AA8G026900, AALP_AA8G060500, AALP_AA8G062600, AALP_AA8G083600, AALP_AA8G110700, AALP_AA8G125700,
AALP_AA8G139100, AALP_AA8G144300, AALP_AA8G144600, AALP_AA8G167200, AALP_AA8G183800, AALP_AA8G197100, AALP_AA8G200500, AALP_AA8G234900, AALP_AA8G258200, AALP_AA8G275300, AALP_AA8G282800, AALP_AA8G309400, AALP_AA8G340300, AALP_AA8G355400, AALP_AA8G382000, AALP_AA8G399800, AALP_AA8G422600, AALP_AA8G490100, AALP_AA8G492400, AALP_AA8G514500, AALP_AAs39079U000100, AALP_AAs41929U000200, AALP_AAs42393U000600, AALP_AAs45543U000100, AALP_AAs47082U000100,
AALP_AAs49431U000200, AALP_AAs51418U000400, AALP_AAs60104U000100, AALP_AAs60910U000600, AALP_AAs61551U000400, AALP_AAs62136U000100, AALP_AAs65924U000100, AALP_AAs67670U000200, AALP_AAs68826U000100, AALP_AAs69744U000100, AALP_AAs69805U000100, AALP_AAs71127U000200, AALP_AAs72137U000100, AALP_AAs72209U000200, AALP_AAs73675U000500, AALP_AAs74380U000100, AALP_AAs74414U000100, AALP_AAs74635U000500, AALP_AAs75002U000100
